# Mycolicibacterium vanbaalenii JOB5

Carbohydrate-active enzymes of this genome, by CAZy family (locus or protein name [GenBank protein]).
Taxonomy ID: 110539
Lineage: cellular organisms; Bacteria; Bacillati; Actinomycetota; Actinomycetes; Mycobacteriales; Mycobacteriaceae; Mycolicibacterium
Glycoside Hydrolases (GH) in 39 proteins; GlycosylTransferases (GT) in 61 proteins; Polysaccharide Lyases (PL) in 1 proteins; Carbohydrate Esterases (CE) in 22 proteins; Carbohydrate-Binding Modules (CBM) in 4 proteins

GH1
  HZU38_00835 [UJL29125.1]
GH3
  HZU38_04530 [UJL29782.1]
GH5
  HZU38_07230 [UJL31738.1]
GH6
  HZU38_07045 [UJL30221.1]
GH8
  HZU38_00020 [UJL28986.1]
GH13
  HZU38_21905 [UJL27536.1]
  HZU38_27345 [UJL28489.1]
  HZU38_20465 (TreY) [UJL27291.1]
  HZU38_19260 [UJL27073.1]
  HZU38_01595 (TreS) [UJL29260.1]
GH15
  HZU38_25250 [UJL28134.1]
GH16
  HZU38_20225 [UJL31958.1]
  HZU38_28295 [UJL28659.1]
  HZU38_19920 [UJL31953.1]
  HZU38_03810 [UJL29653.1]
GH18+CBM2+CBM2+GH5
  HZU38_23985 [UJL32025.1]
GH38
  HZU38_12215 [UJL31098.1]
GH57
  HZU38_16940 [UJL26668.1]
GH63
  HZU38_06415 [UJL30112.1]
GH64
  HZU38_29365 [UJL28848.1]
GH65
  HZU38_26340 (OtsB) [UJL28316.1]
  HZU38_07485 [UJL30301.1]
GH76
  HZU38_03360 [UJL29574.1]
GH77
  HZU38_22485 (MalQ) [UJL27643.1]
GH130
  HZU38_11320 [UJL30942.1]
GH178
  HZU38_07665 [UJL30330.1]
GH183
  HZU38_01605 [UJL29262.1]
  HZU38_08865 [UJL30537.1]
GHnc
  HZU38_06665 [UJL31731.1]
  HZU38_25580 [UJL28190.1]
  HZU38_29665 [UJL28904.1]
  HZU38_25575 [UJL28189.1]
  HZU38_27655 [UJL28544.1]
  HZU38_05315 [UJL31708.1]
  HZU38_28100 [UJL28624.1]
GT1
  HZU38_25945 [UJL28250.1]
  HZU38_21605 [UJL27484.1]
  HZU38_25950 [UJL28251.1]
  HZU38_15785 [UJL26480.1]
  HZU38_21575 [UJL27480.1]
  HZU38_00135 [UJL29006.1]
  HZU38_21525 [UJL27475.1]
GT2
  HZU38_19905 [UJL31952.1]
  HZU38_00030 [UJL31623.1]
  HZU38_19925 [UJL27193.1]
  HZU38_23545 [UJL27830.1]
  HZU38_19910 [UJL27191.1]
  HZU38_02205 [UJL29367.1]
  HZU38_01400 [UJL29226.1]
  HZU38_12300 [UJL31112.1]
  HZU38_08050 [UJL30399.1]
  HZU38_27770 [UJL28566.1]
  HZU38_12470 (MftF) [UJL31141.1]
  HZU38_09695 (MftF) [UJL30660.1]
  HZU38_08205 [UJL30423.1]
  HZU38_14750 [UJL31529.1]
GT4
  HZU38_28165 (GlgA) [UJL28636.1]
  HZU38_16935 [UJL26667.1]
  HZU38_14430 [UJL31488.1]
  HZU38_24210 [UJL27953.1]
  HZU38_02515 (MshA) [UJL29428.1]
  HZU38_21765 [UJL27510.1]
  HZU38_14485 [UJL31495.1]
  HZU38_12045 [UJL31068.1]
  HZU38_11260 [UJL30933.1]
  HZU38_14490 [UJL31496.1]
  HZU38_10710 [UJL30834.1]
  HZU38_10700 [UJL30833.1]
  HZU38_10680 [UJL30830.1]
  HZU38_10715 [UJL30835.1]
  HZU38_19335 [UJL31944.1]
  HZU38_22630 [UJL27670.1]
  HZU38_04605 [UJL29795.1]
  HZU38_07655 [UJL31746.1]
  HZU38_11310 [UJL30940.1]
  HZU38_01735 [UJL29279.1]
GT11
  HZU38_14470 (fragment) [UJL31492.1]
GT20
  HZU38_10985 [UJL30885.1]
GT25
  HZU38_14480 [UJL31494.1]
GT28
  HZU38_24075 (MurG) [UJL27926.1]
GT35
  HZU38_11910 [UJL31047.1]
  HZU38_27340 (GlgP) [UJL28488.1]
GT39
  HZU38_29860 [UJL28939.1]
GT51
  HZU38_06485 [UJL30126.1]
  HZU38_11390 (Pona2) [UJL30955.1]
  HZU38_09795 (Pona2) [UJL30672.1]
GT53
  HZU38_08140 [UJL30414.1]
  HZU38_08135 [UJL30413.1]
  HZU38_08145 [UJL30415.1]
GT81
  HZU38_28185 [UJL28639.1]
GT87
  HZU38_24175 [UJL27946.1]
  HZU38_28395 [UJL32103.1]
GT89
  HZU38_08065 [UJL31753.1]
GT119
  HZU38_24080 (FtsW) [UJL27927.1]
  HZU38_06140 [UJL30067.1]
GT121
  HZU38_10695 [UJL30832.1]
PL1
  HZU38_06715 [UJL30162.1]
CE1
  HZU38_08570 [UJL31761.1]
  HZU38_11900 [UJL31045.1]
  HZU38_21180 [UJL27417.1]
  HZU38_15770 [UJL26478.1]
  HZU38_08070 [UJL30402.1]
  HZU38_08075 [UJL30403.1]
  HZU38_21915 [UJL27538.1]
CE4
  HZU38_28920 [UJL28764.1]
  HZU38_22365 [UJL27622.1]
  HZU38_01960 (PuuE) [UJL29320.1]
CE5
  HZU38_07215 [UJL30252.1]
  HZU38_22135 [UJL27578.1]
  HZU38_23160 [UJL32013.1]
  HZU38_15885 [UJL31875.1]
  HZU38_07270 [UJL30262.1]
  HZU38_13195 [UJL31272.1]
  HZU38_04175 [UJL29719.1]
  HZU38_13200 [UJL31273.1]
  HZU38_13190 [UJL31271.1]
CE14
  HZU38_28990 (McA) [UJL28776.1]
  HZU38_28320 (MshB) [UJL28664.1]
CEnc
  HZU38_12385 [UJL31813.1]
CBM48+GH13
  HZU38_20460 (TreZ) [UJL27290.1]
  HZU38_27350 (GlgB) [UJL28490.1]
  HZU38_20470 (GlgX) [UJL27292.1]